Transport in Chlorella ohadii (part 7 of 8)
Subsystem of Chlorella Ohadii GEM (fayazsoleymani/c_ohadii_GEM), a genome-scale metabolic model of Chlorella ohadii. It holds 1734 reactions and 177 genes.
The model file names no subsystems; reactions are grouped by the subsystem or pathway that their identifiers have in BiGG, VMH, KEGG or MetaCyc, so a group may be only a fragment of its pathway.

reaction | equation | compartment | EC | gene rule | PMID
THROMBOXANE-A-SYNTHASE-RXNNo2 | 5.23883e-05 prot_KAI7837331.1 [0] + pmet_THROMBOXANE-A-SYNTHASE-RXN [0] -> thromboxane A2 [endoplasmicReticulum] | several | - | - | -
THROMBOXANE-A-SYNTHASE-RXNNo3 | 5.18347e-05 prot_KAI7840956.1 [0] + pmet_THROMBOXANE-A-SYNTHASE-RXN [0] -> thromboxane A2 [endoplasmicReticulum] | several | - | - | -
THROMBOXANE-A-SYNTHASE-RXNNo4 | 2.05441e-05 prot_KAI7837525.1 [0] + pmet_THROMBOXANE-A-SYNTHASE-RXN [0] -> thromboxane A2 [endoplasmicReticulum] | several | - | - | -
RETINOL-O-FATTY-ACYLTRANSFERASE-RXN_bNo1 | 6.14549e-05 prot_KAI7841390.1 [0] + pmet_RETINOL-O-FATTY-ACYLTRANSFERASE-RXN [boundary] -> | several | - | - | -
RETINOL-O-FATTY-ACYLTRANSFERASE-RXN_bNo2 | 7.34729e-05 prot_KAI7841389.1 [0] + pmet_RETINOL-O-FATTY-ACYLTRANSFERASE-RXN [boundary] -> | several | - | - | -
RXN-12547No1 | 4.70111e-05 prot_KAI7841390.1 [0] + pmet_RXN-12547 [0] -> all-trans-retinyl palmitate [endoplasmicReticulum] + CoA [endoplasmicReticulum] | several | - | - | -
RXN-12547No2 | 5.14027e-05 prot_KAI7841389.1 [0] + pmet_RXN-12547 [0] -> all-trans-retinyl palmitate [endoplasmicReticulum] + CoA [endoplasmicReticulum] | several | - | - | -
RXN-5821No1 | 2.91975e-05 prot_KAI7844182.1 [0] + pmet_RXN-5821 [0] -> ammonium [cytoplasm] + hydrogen peroxide [cytoplasm] + (4-hydroxyphenyl)acetaldehyde [cytoplasm] | several | - | - | -
RXN-5821No2 | 2.28425e-05 prot_KAI7842911.1 [0] + pmet_RXN-5821 [0] -> ammonium [cytoplasm] + hydrogen peroxide [cytoplasm] + (4-hydroxyphenyl)acetaldehyde [cytoplasm] | several | - | - | -
RXN-5821No3 | 1.307e-05 prot_KAI7837241.1 [0] + pmet_RXN-5821 [0] -> ammonium [cytoplasm] + hydrogen peroxide [cytoplasm] + (4-hydroxyphenyl)acetaldehyde [cytoplasm] | several | - | - | -
RXN-5821No4 | 2.37054e-05 prot_KAI7838052.1 [0] + pmet_RXN-5821 [0] -> ammonium [cytoplasm] + hydrogen peroxide [cytoplasm] + (4-hydroxyphenyl)acetaldehyde [cytoplasm] | several | - | - | -
RXN-5821No5 | 1.25573e-05 prot_KAI7838053.1 [0] + pmet_RXN-5821 [0] -> ammonium [cytoplasm] + hydrogen peroxide [cytoplasm] + (4-hydroxyphenyl)acetaldehyde [cytoplasm] | several | - | - | -
RXN-5821No6 | 1.92463e-05 prot_KAI7839402.1 [0] + pmet_RXN-5821 [0] -> ammonium [cytoplasm] + hydrogen peroxide [cytoplasm] + (4-hydroxyphenyl)acetaldehyde [cytoplasm] | several | - | - | -
RXN-5821No7 | 6.02748e-06 prot_KAI7845494.1 [0] + pmet_RXN-5821 [0] -> ammonium [cytoplasm] + hydrogen peroxide [cytoplasm] + (4-hydroxyphenyl)acetaldehyde [cytoplasm] | several | - | - | -
RXN-5821No8 | 2.25682e-06 prot_KAI7846465.1 [0] + pmet_RXN-5821 [0] -> ammonium [cytoplasm] + hydrogen peroxide [cytoplasm] + (4-hydroxyphenyl)acetaldehyde [cytoplasm] | several | - | - | -
RXN-5821No9 | 9.8949e-05 prot_KAI7844054.1 [0] + pmet_RXN-5821 [0] -> ammonium [cytoplasm] + hydrogen peroxide [cytoplasm] + (4-hydroxyphenyl)acetaldehyde [cytoplasm] | several | - | - | -
RXN-5821No10 | 1.8118e-05 prot_KAI7841213.1 [0] + pmet_RXN-5821 [0] -> ammonium [cytoplasm] + hydrogen peroxide [cytoplasm] + (4-hydroxyphenyl)acetaldehyde [cytoplasm] | several | - | - | -
RXN-5821No11 | 9.99816e-06 prot_KAI7842303.1 [0] + pmet_RXN-5821 [0] -> ammonium [cytoplasm] + hydrogen peroxide [cytoplasm] + (4-hydroxyphenyl)acetaldehyde [cytoplasm] | several | - | - | -
GLUTARATE-SEMIALDEHYDE-DEHYDROGENASE-RXNNo1 | 7.62421e-06 prot_KAI7843680.1 [0] + pmet_GLUTARATE-SEMIALDEHYDE-DEHYDROGENASE-RXN [0] -> 2 H+ [endoplasmicReticulum] + NADH [endoplasmicReticulum] + glutarate [endoplasmicReticulum] | several | - | - | -
GLUTARATE-SEMIALDEHYDE-DEHYDROGENASE-RXNNo2 | 1.98629e-05 prot_KAI7841070.1 [0] + pmet_GLUTARATE-SEMIALDEHYDE-DEHYDROGENASE-RXN [0] -> 2 H+ [endoplasmicReticulum] + NADH [endoplasmicReticulum] + glutarate [endoplasmicReticulum] | several | - | - | -
RXN-11737_bNo1 | 3.4277e-06 prot_KAI7843901.1 [0] + pmet_RXN-11737 [boundary] -> | several | - | - | -
RXN-11737_bNo2 | 1.68327e-06 prot_KAI7841624.1 [0] + pmet_RXN-11737 [boundary] -> | several | - | - | -
RXN-11737_bNo3 | 2.5422e-06 prot_KAI7842681.1 [0] + pmet_RXN-11737 [boundary] -> | several | - | - | -
RXN-11737_bNo4 | 9.79288e-07 prot_KAI7840509.1 [0] + pmet_RXN-11737 [boundary] -> | several | - | - | -
SULFINOALANINE-DECARBOXYLASE-RXNNo1 | 2.91975e-05 prot_KAI7839398.1 [0] + pmet_SULFINOALANINE-DECARBOXYLASE-RXN [0] -> CO2 [cytoplasm] + hypotaurine [cytoplasm] | several | - | - | -
SULFINOALANINE-DECARBOXYLASE-RXNNo2 | 3.08008e-05 prot_KAI7843098.1 [0] + pmet_SULFINOALANINE-DECARBOXYLASE-RXN [0] -> CO2 [cytoplasm] + hypotaurine [cytoplasm] | several | - | - | -
CINNAMOYL-COA-REDUCTASE-RXNNo1 | 4.07021e-05 prot_KAI7838215.1 [0] + pmet_CINNAMOYL-COA-REDUCTASE-RXN [0] -> cinnamaldehyde [cytoplasm] + CoA [cytoplasm] + NADP+ [cytoplasm] | several | - | - | -
CINNAMOYL-COA-REDUCTASE-RXNNo2 | 2.80682e-05 prot_KAI7843560.1 [0] + pmet_CINNAMOYL-COA-REDUCTASE-RXN [0] -> cinnamaldehyde [cytoplasm] + CoA [cytoplasm] + NADP+ [cytoplasm] | several | - | - | -
RXN-10907No1 | 2.21725e-05 prot_KAI7842911.1 [0] + pmet_RXN-10907 [0] -> ammonium [cytoplasm] + 3,4-dihydroxyphenylglycolaldehyde [cytoplasm] + hydrogen peroxide [cytoplasm] | several | - | - | -
RXN-10907No2 | 1.4291e-05 prot_KAI7837241.1 [0] + pmet_RXN-10907 [0] -> ammonium [cytoplasm] + 3,4-dihydroxyphenylglycolaldehyde [cytoplasm] + hydrogen peroxide [cytoplasm] | several | - | - | -
RXN-10907No3 | 2.6703e-05 prot_KAI7838052.1 [0] + pmet_RXN-10907 [0] -> ammonium [cytoplasm] + 3,4-dihydroxyphenylglycolaldehyde [cytoplasm] + hydrogen peroxide [cytoplasm] | several | - | - | -
RXN-10907No4 | 1.37303e-05 prot_KAI7838053.1 [0] + pmet_RXN-10907 [0] -> ammonium [cytoplasm] + 3,4-dihydroxyphenylglycolaldehyde [cytoplasm] + hydrogen peroxide [cytoplasm] | several | - | - | -
RXN-10907No5 | 1.98278e-05 prot_KAI7839402.1 [0] + pmet_RXN-10907 [0] -> ammonium [cytoplasm] + 3,4-dihydroxyphenylglycolaldehyde [cytoplasm] + hydrogen peroxide [cytoplasm] | several | - | - | -
RXN-10907No6 | 6.59055e-06 prot_KAI7845494.1 [0] + pmet_RXN-10907 [0] -> ammonium [cytoplasm] + 3,4-dihydroxyphenylglycolaldehyde [cytoplasm] + hydrogen peroxide [cytoplasm] | several | - | - | -
RXN-10907No7 | 2.77968e-06 prot_KAI7846465.1 [0] + pmet_RXN-10907 [0] -> ammonium [cytoplasm] + 3,4-dihydroxyphenylglycolaldehyde [cytoplasm] + hydrogen peroxide [cytoplasm] | several | - | - | -
RXN-10907No8 | 1.75866e-05 prot_KAI7841213.1 [0] + pmet_RXN-10907 [0] -> ammonium [cytoplasm] + 3,4-dihydroxyphenylglycolaldehyde [cytoplasm] + hydrogen peroxide [cytoplasm] | several | - | - | -
RXN-10907No9 | 9.99816e-06 prot_KAI7842303.1 [0] + pmet_RXN-10907 [0] -> ammonium [cytoplasm] + 3,4-dihydroxyphenylglycolaldehyde [cytoplasm] + hydrogen peroxide [cytoplasm] | several | - | - | -
RXN-12492_bNo1 | 5.26379e-06 prot_KAI7841639.1 [0] + pmet_RXN-12492 [boundary] -> | several | - | - | -
RXN-12492_bNo2 | 4.95521e-06 prot_KAI7836709.1 [0] + pmet_RXN-12492 [boundary] -> | several | - | - | -
RXN-12492_bNo3 | 7.65509e-06 prot_KAI7839845.1 [0] + pmet_RXN-12492 [boundary] -> | several | - | - | -
PRUNASIN-BETA-GLUCOSIDASE-RXNNo1 | 9.42027e-06 prot_KAI7836814.1 [0] + pmet_PRUNASIN-BETA-GLUCOSIDASE-RXN [0] -> (R)-mandelonitrile [cytoplasm] + Glucopyranose [cytoplasm] | several | - | - | -
PRUNASIN-BETA-GLUCOSIDASE-RXNNo2 | 7.31626e-06 prot_KAI7839664.1 [0] + pmet_PRUNASIN-BETA-GLUCOSIDASE-RXN [0] -> (R)-mandelonitrile [cytoplasm] + Glucopyranose [cytoplasm] | several | - | - | -
PRUNASIN-BETA-GLUCOSIDASE-RXNNo3 | 1.9447e-06 prot_KAI7837513.1 [0] + pmet_PRUNASIN-BETA-GLUCOSIDASE-RXN [0] -> (R)-mandelonitrile [cytoplasm] + Glucopyranose [cytoplasm] | several | - | - | -
PRUNASIN-BETA-GLUCOSIDASE-RXNNo4 | 5.04156e-06 prot_KAI7841512.1 [0] + pmet_PRUNASIN-BETA-GLUCOSIDASE-RXN [0] -> (R)-mandelonitrile [cytoplasm] + Glucopyranose [cytoplasm] | several | - | - | -
PRUNASIN-BETA-GLUCOSIDASE-RXNNo5 | 3.98019e-06 prot_KAI7841916.1 [0] + pmet_PRUNASIN-BETA-GLUCOSIDASE-RXN [0] -> (R)-mandelonitrile [cytoplasm] + Glucopyranose [cytoplasm] | several | - | - | -
PRUNASIN-BETA-GLUCOSIDASE-RXNNo6 | 3.08577e-06 prot_KAI7836464.1 [0] + pmet_PRUNASIN-BETA-GLUCOSIDASE-RXN [0] -> (R)-mandelonitrile [cytoplasm] + Glucopyranose [cytoplasm] | several | - | - | -
RXN-2602_bNo1 | 6.77893e-06 prot_KAI7844740.1 [0] + pmet_RXN-2602 [boundary] -> | several | - | - | -
RXN-2602_bNo2 | 1.05817e-05 prot_KAI7835473.1 [0] + pmet_RXN-2602 [boundary] -> | several | - | - | -
3-SULFINOALANINE-AMINOTRANSFERASE-RXN_bNo1 | 3.4277e-06 prot_KAI7843901.1 [0] + pmet_3-SULFINOALANINE-AMINOTRANSFERASE-RXN [boundary] -> | several | - | - | -
3-SULFINOALANINE-AMINOTRANSFERASE-RXN_bNo2 | 1.68327e-06 prot_KAI7841624.1 [0] + pmet_3-SULFINOALANINE-AMINOTRANSFERASE-RXN [boundary] -> | several | - | - | -
3-SULFINOALANINE-AMINOTRANSFERASE-RXN_bNo3 | 2.5422e-06 prot_KAI7842681.1 [0] + pmet_3-SULFINOALANINE-AMINOTRANSFERASE-RXN [boundary] -> | several | - | - | -
3-SULFINOALANINE-AMINOTRANSFERASE-RXN_bNo4 | 9.79288e-07 prot_KAI7840509.1 [0] + pmet_3-SULFINOALANINE-AMINOTRANSFERASE-RXN [boundary] -> | several | - | - | -
RXN-10715No1 | 1.28783e-05 prot_KAI7845087.1 [0] + pmet_RXN-10715 [0] -> (indol-3-yl)acetate [cytoplasm] + NADH [cytoplasm] + 2 H+ [cytoplasm] | several | - | - | -
RXN-10715No2 | 8.32173e-06 prot_KAI7843680.1 [0] + pmet_RXN-10715 [0] -> (indol-3-yl)acetate [cytoplasm] + NADH [cytoplasm] + 2 H+ [cytoplasm] | several | - | - | -
RXN-10715No3 | 4.42259e-05 prot_KAI7843054.1 [0] + pmet_RXN-10715 [0] -> (indol-3-yl)acetate [cytoplasm] + NADH [cytoplasm] + 2 H+ [cytoplasm] | several | - | - | -
RXN-10715No4 | 2.29396e-05 prot_KAI7838277.1 [0] + pmet_RXN-10715 [0] -> (indol-3-yl)acetate [cytoplasm] + NADH [cytoplasm] + 2 H+ [cytoplasm] | several | - | - | -
RXN3DJ-170No1 | 0.00012935 prot_KAI7835366.1 [0] + pmet_RXN3DJ-170 [0] -> CO2 [cytoplasm] + serotonin [cytoplasm] | several | - | - | -
RXN3DJ-170No2 | 7.15087e-05 prot_KAI7846406.1 [0] + pmet_RXN3DJ-170 [0] -> CO2 [cytoplasm] + serotonin [cytoplasm] | several | - | - | -
TRYPSYN-RXNNo1 | 8.09321e-05 prot_KAI7841206.1 [0] + pmet_TRYPSYN-RXN [0] -> H2O [mitochondrion] + D-glyceraldehyde 3-phosphate [mitochondrion] + L-tryptophan [mitochondrion] | several | - | - | -
TRYPSYN-RXNNo2 | 1.98278e-05 prot_KAI7835543.1 [0] + pmet_TRYPSYN-RXN [0] -> H2O [mitochondrion] + D-glyceraldehyde 3-phosphate [mitochondrion] + L-tryptophan [mitochondrion] | several | - | - | -
TRYPSYN-RXNNo3 | 4.29947e-05 prot_KAI7836043.1 [0] + pmet_TRYPSYN-RXN [0] -> H2O [mitochondrion] + D-glyceraldehyde 3-phosphate [mitochondrion] + L-tryptophan [mitochondrion] | several | - | - | -
LYSOPHOSPHOLIPASE-RXNNo1 | 2.37919e-05 prot_KAI7839106.1 [0] + pmet_LYSOPHOSPHOLIPASE-RXN [0] -> Carboxylates [cytoplasm] + sn-glycero-3-phosphocholine [cytoplasm] + H+ [cytoplasm] | several | - | - | -
LYSOPHOSPHOLIPASE-RXNNo2 | 7.0204e-06 prot_KAI7839863.1 [0] + pmet_LYSOPHOSPHOLIPASE-RXN [0] -> Carboxylates [cytoplasm] + sn-glycero-3-phosphocholine [cytoplasm] + H+ [cytoplasm] | several | - | - | -
RXN3DJ-35528No1 | 2.9007e-05 prot_KAI7837122.1 [0] + pmet_RXN3DJ-35528 [0] -> N-acetyl-serotonin [thylakoidPlastid] + H+ [thylakoidPlastid] + CoA [thylakoidPlastid] | several | - | - | -
RXN3DJ-35528No2 | 5.68157e-05 prot_KAI7843693.1 [0] + pmet_RXN3DJ-35528 [0] -> N-acetyl-serotonin [thylakoidPlastid] + H+ [thylakoidPlastid] + CoA [thylakoidPlastid] | several | - | - | -
RXN-10908No1 | 1.96834e-05 prot_KAI7842911.1 [0] + pmet_RXN-10908 [0] -> 3,4-dihydroxyphenylglycolaldehyde [cytoplasm] + hydrogen peroxide [cytoplasm] + methylamine [cytoplasm] | several | - | - | -
RXN-10908No2 | 1.47228e-05 prot_KAI7837241.1 [0] + pmet_RXN-10908 [0] -> 3,4-dihydroxyphenylglycolaldehyde [cytoplasm] + hydrogen peroxide [cytoplasm] + methylamine [cytoplasm] | several | - | - | -
RXN-10908No3 | 3.00797e-05 prot_KAI7838052.1 [0] + pmet_RXN-10908 [0] -> 3,4-dihydroxyphenylglycolaldehyde [cytoplasm] + hydrogen peroxide [cytoplasm] + methylamine [cytoplasm] | several | - | - | -
RXN-10908No4 | 1.18314e-05 prot_KAI7838053.1 [0] + pmet_RXN-10908 [0] -> 3,4-dihydroxyphenylglycolaldehyde [cytoplasm] + hydrogen peroxide [cytoplasm] + methylamine [cytoplasm] | several | - | - | -
RXN-10908No5 | 1.51677e-05 prot_KAI7839402.1 [0] + pmet_RXN-10908 [0] -> 3,4-dihydroxyphenylglycolaldehyde [cytoplasm] + hydrogen peroxide [cytoplasm] + methylamine [cytoplasm] | several | - | - | -
RXN-10908No6 | 6.02748e-06 prot_KAI7845494.1 [0] + pmet_RXN-10908 [0] -> 3,4-dihydroxyphenylglycolaldehyde [cytoplasm] + hydrogen peroxide [cytoplasm] + methylamine [cytoplasm] | several | - | - | -
RXN-10908No7 | 2.32501e-06 prot_KAI7846465.1 [0] + pmet_RXN-10908 [0] -> 3,4-dihydroxyphenylglycolaldehyde [cytoplasm] + hydrogen peroxide [cytoplasm] + methylamine [cytoplasm] | several | - | - | -
RXN-10908No8 | 1.65701e-05 prot_KAI7841213.1 [0] + pmet_RXN-10908 [0] -> 3,4-dihydroxyphenylglycolaldehyde [cytoplasm] + hydrogen peroxide [cytoplasm] + methylamine [cytoplasm] | several | - | - | -
RXN-10908No9 | 8.87578e-06 prot_KAI7842303.1 [0] + pmet_RXN-10908 [0] -> 3,4-dihydroxyphenylglycolaldehyde [cytoplasm] + hydrogen peroxide [cytoplasm] + methylamine [cytoplasm] | several | - | - | -
RXN-14225No1 | 1.22079e-05 prot_KAI7845087.1 [0] + pmet_RXN-14225 [0] -> D-glucarate [cytoplasm] + NADH [cytoplasm] + 3 H+ [cytoplasm] | several | - | - | -
RXN-14225No2 | 8.07765e-06 prot_KAI7843680.1 [0] + pmet_RXN-14225 [0] -> D-glucarate [cytoplasm] + NADH [cytoplasm] + 3 H+ [cytoplasm] | several | - | - | -
RXN-14225No3 | 4.04475e-05 prot_KAI7843054.1 [0] + pmet_RXN-14225 [0] -> D-glucarate [cytoplasm] + NADH [cytoplasm] + 3 H+ [cytoplasm] | several | - | - | -
RXN-14225No4 | 1.89028e-05 prot_KAI7838277.1 [0] + pmet_RXN-14225 [0] -> D-glucarate [cytoplasm] + NADH [cytoplasm] + 3 H+ [cytoplasm] | several | - | - | -
AMYGDALIN-BETA-GLUCOSIDASE-RXNNo1 | 8.87578e-06 prot_KAI7836814.1 [0] + pmet_AMYGDALIN-BETA-GLUCOSIDASE-RXN [0] -> (R)-prunasin [cytoplasm] + Glucopyranose [cytoplasm] | several | - | - | -
AMYGDALIN-BETA-GLUCOSIDASE-RXNNo2 | 7.31626e-06 prot_KAI7839664.1 [0] + pmet_AMYGDALIN-BETA-GLUCOSIDASE-RXN [0] -> (R)-prunasin [cytoplasm] + Glucopyranose [cytoplasm] | several | - | - | -
AMYGDALIN-BETA-GLUCOSIDASE-RXNNo3 | 1.88767e-06 prot_KAI7837513.1 [0] + pmet_AMYGDALIN-BETA-GLUCOSIDASE-RXN [0] -> (R)-prunasin [cytoplasm] + Glucopyranose [cytoplasm] | several | - | - | -
AMYGDALIN-BETA-GLUCOSIDASE-RXNNo4 | 5.51253e-06 prot_KAI7841512.1 [0] + pmet_AMYGDALIN-BETA-GLUCOSIDASE-RXN [0] -> (R)-prunasin [cytoplasm] + Glucopyranose [cytoplasm] | several | - | - | -
AMYGDALIN-BETA-GLUCOSIDASE-RXNNo5 | 3.86345e-06 prot_KAI7841916.1 [0] + pmet_AMYGDALIN-BETA-GLUCOSIDASE-RXN [0] -> (R)-prunasin [cytoplasm] + Glucopyranose [cytoplasm] | several | - | - | -
AMYGDALIN-BETA-GLUCOSIDASE-RXNNo6 | 2.90741e-06 prot_KAI7836464.1 [0] + pmet_AMYGDALIN-BETA-GLUCOSIDASE-RXN [0] -> (R)-prunasin [cytoplasm] + Glucopyranose [cytoplasm] | several | - | - | -
4-NITROPHENYLPHOSPHATASE-RXNNo1 | 4.73927e-05 prot_KAI7844167.1 [0] + pmet_4-NITROPHENYLPHOSPHATASE-RXN [0] -> phosphate [cytoplasm] + H+ [cytoplasm] + 4-nitrophenol [cytoplasm] | several | - | - | -
4-NITROPHENYLPHOSPHATASE-RXNNo2 | 4.73927e-05 prot_KAI7841124.1 [0] + pmet_4-NITROPHENYLPHOSPHATASE-RXN [0] -> phosphate [cytoplasm] + H+ [cytoplasm] + 4-nitrophenol [cytoplasm] | several | - | - | -
RXN-11667_bNo1 | 4.41747e-05 prot_KAI7835999.1 [0] + pmet_RXN-11667 [boundary] -> | several | - | - | -
RXN-11667_bNo2 | 2.94842e-05 prot_KAI7838571.1 [0] + pmet_RXN-11667 [boundary] -> | several | - | - | -
RXN-11667_bNo3 | 5.2566e-06 prot_KAI7838795.1 [0] + pmet_RXN-11667 [boundary] -> | several | - | - | -
ACETYLSEROTONIN-O-METHYLTRANSFERASE-RXNNo1 | 0.000590362 prot_KAI7839004.1 [0] + pmet_ACETYLSEROTONIN-O-METHYLTRANSFERASE-RXN [0] -> S-adenosyl-L-homocysteine [cytoplasm] + melatonin [cytoplasm] + H+ [cytoplasm] | several | - | - | -
ACETYLSEROTONIN-O-METHYLTRANSFERASE-RXNNo2 | 0.000381858 prot_KAI7845081.1 [0] + pmet_ACETYLSEROTONIN-O-METHYLTRANSFERASE-RXN [0] -> S-adenosyl-L-homocysteine [cytoplasm] + melatonin [cytoplasm] + H+ [cytoplasm] | several | - | - | -
SULFOCYS-RXN_bNo1 | 1.06383e-05 prot_KAI7843704.1 [0] + pmet_SULFOCYS-RXN [boundary] -> | several | - | - | -
SULFOCYS-RXN_bNo2 | 1.76465e-05 prot_KAI7844831.1 [0] + pmet_SULFOCYS-RXN [boundary] -> | several | - | - | -
SULFOCYS-RXN_bNo3 | 2.37054e-05 prot_KAI7835790.1 [0] + pmet_SULFOCYS-RXN [boundary] -> | several | - | - | -
SULFOCYS-RXN_bNo4 | 1.7602e-05 prot_KAI7838295.1 [0] + pmet_SULFOCYS-RXN [boundary] -> | several | - | - | -
SULFOCYS-RXN_bNo5 | 1.16321e-05 prot_KAI7840072.1 [0] + pmet_SULFOCYS-RXN [boundary] -> | several | - | - | -
RXN-6381No1 | 8.78411e-05 prot_KAI7844054.1 [0] + pmet_RXN-6381 [0] -> ammonium [cytoplasm] + hydrogen peroxide [cytoplasm] + 3-aminopropanal [cytoplasm] | several | - | - | -
RXN-6381No2 | 2.6703e-05 prot_KAI7844182.1 [0] + pmet_RXN-6381 [0] -> ammonium [cytoplasm] + hydrogen peroxide [cytoplasm] + 3-aminopropanal [cytoplasm] | several | - | - | -
GUANIDINOBUTANAMIDE-NH3-RXNNo1 | 5.77694e-06 prot_KAI7841639.1 [0] + pmet_GUANIDINOBUTANAMIDE-NH3-RXN [0] -> ammonium [cytoplasm] + 4-guanidinobutanoate [cytoplasm] | several | - | - | -
GUANIDINOBUTANAMIDE-NH3-RXNNo2 | 5.43826e-06 prot_KAI7836709.1 [0] + pmet_GUANIDINOBUTANAMIDE-NH3-RXN [0] -> ammonium [cytoplasm] + 4-guanidinobutanoate [cytoplasm] | several | - | - | -
GUANIDINOBUTANAMIDE-NH3-RXNNo3 | 7.00107e-06 prot_KAI7839845.1 [0] + pmet_GUANIDINOBUTANAMIDE-NH3-RXN [0] -> ammonium [cytoplasm] + 4-guanidinobutanoate [cytoplasm] | several | - | - | -
O-SUCCHOMOSERLYASE-RXNNo1 | 2.37054e-05 prot_KAI7839042.1 [0] + pmet_O-SUCCHOMOSERLYASE-RXN [0] -> H+ [chloroplast] + succinate [chloroplast] + L-cystathionine [chloroplast] | several | - | - | -
O-SUCCHOMOSERLYASE-RXNNo2 | 1.80423e-05 prot_KAI7840160.1 [0] + pmet_O-SUCCHOMOSERLYASE-RXN [0] -> H+ [chloroplast] + succinate [chloroplast] + L-cystathionine [chloroplast] | several | - | - | -
O-SUCCHOMOSERLYASE-RXNNo3 | 1.35482e-05 prot_KAI7841107.1 [0] + pmet_O-SUCCHOMOSERLYASE-RXN [0] -> H+ [chloroplast] + succinate [chloroplast] + L-cystathionine [chloroplast] | several | - | - | -
O-SUCCHOMOSERLYASE-RXN_bNo1 | 1.81338e-05 prot_KAI7839042.1 [0] + pmet_O-SUCCHOMOSERLYASE-RXN [boundary] -> | several | - | - | -
O-SUCCHOMOSERLYASE-RXN_bNo2 | 1.60169e-05 prot_KAI7840160.1 [0] + pmet_O-SUCCHOMOSERLYASE-RXN [boundary] -> | several | - | - | -
O-SUCCHOMOSERLYASE-RXN_bNo3 | 1.12625e-05 prot_KAI7841107.1 [0] + pmet_O-SUCCHOMOSERLYASE-RXN [boundary] -> | several | - | - | -
RXN-12508No1 | 8.33775e-05 prot_KAI7846180.1 [0] + pmet_RXN-12508 [0] -> thiamine diphosphate [cytoplasm] + Pyruvate-dehydrogenase-acetylDHlipoyl [cytoplasm] | several | - | - | -
RXN-12508No2 | 9.39168e-05 prot_KAI7836675.1 [0] + pmet_RXN-12508 [0] -> thiamine diphosphate [cytoplasm] + Pyruvate-dehydrogenase-acetylDHlipoyl [cytoplasm] | several | - | - | -
RXN-12508No3 | 3.6398e-05 prot_KAI7839908.1 [0] + pmet_RXN-12508 [0] -> thiamine diphosphate [cytoplasm] + Pyruvate-dehydrogenase-acetylDHlipoyl [cytoplasm] | several | - | - | -
RXN-12508No4 | 3.93215e-05 prot_KAI7835873.1 [0] + pmet_RXN-12508 [0] -> thiamine diphosphate [cytoplasm] + Pyruvate-dehydrogenase-acetylDHlipoyl [cytoplasm] | several | - | - | -
1.2.1.47-RXNNo1 | 1.28783e-05 prot_KAI7845087.1 [0] + pmet_1.2.1.47-RXN [0] -> gamma-butyrobetaine [cytoplasm] + NADH [cytoplasm] + 2 H+ [cytoplasm] | several | - | - | -
1.2.1.47-RXNNo2 | 7.18353e-06 prot_KAI7843680.1 [0] + pmet_1.2.1.47-RXN [0] -> gamma-butyrobetaine [cytoplasm] + NADH [cytoplasm] + 2 H+ [cytoplasm] | several | - | - | -
1.2.1.47-RXNNo3 | 4.29288e-05 prot_KAI7843054.1 [0] + pmet_1.2.1.47-RXN [0] -> gamma-butyrobetaine [cytoplasm] + NADH [cytoplasm] + 2 H+ [cytoplasm] | several | - | - | -
1.2.1.47-RXNNo4 | 2.22668e-05 prot_KAI7838277.1 [0] + pmet_1.2.1.47-RXN [0] -> gamma-butyrobetaine [cytoplasm] + NADH [cytoplasm] + 2 H+ [cytoplasm] | several | - | - | -
RXN-14227No1 | 1.70857e-05 prot_KAI7841551.1 [0] + pmet_RXN-14227 [0] -> beta-D-ribosylnicotinate [cytoplasm] + phosphate [cytoplasm] | several | - | - | -
RXN-14227No2 | 3.43284e-06 prot_KAI7841826.1 [0] + pmet_RXN-14227 [0] -> beta-D-ribosylnicotinate [cytoplasm] + phosphate [cytoplasm] | several | - | - | -
RXN-14227No3 | 0.000141434 prot_KAI7837472.1 [0] + pmet_RXN-14227 [0] -> beta-D-ribosylnicotinate [cytoplasm] + phosphate [cytoplasm] | several | - | - | -
RXN-14227No4 | 5.29559e-05 prot_KAI7840876.1 [0] + pmet_RXN-14227 [0] -> beta-D-ribosylnicotinate [cytoplasm] + phosphate [cytoplasm] | several | - | - | -
RXN-14227No5 | 4.22817e-06 prot_KAI7843965.1 [0] + pmet_RXN-14227 [0] -> beta-D-ribosylnicotinate [cytoplasm] + phosphate [cytoplasm] | several | - | - | -
RXN-14227No6 | 7.73008e-05 prot_KAI7845135.1 [0] + pmet_RXN-14227 [0] -> beta-D-ribosylnicotinate [cytoplasm] + phosphate [cytoplasm] | several | - | - | -
2.3.1.67-RXNNo1 | 8.03364e-05 prot_KAI7842578.1 [0] + pmet_2.3.1.67-RXN [0] -> Alkyl-acetyl-glycero-phosphocholines [endoplasmicReticulum] + CoA [endoplasmicReticulum] | several | - | - | -
2.3.1.67-RXNNo2 | 2.53277e-05 prot_KAI7837279.1 [0] + pmet_2.3.1.67-RXN [0] -> Alkyl-acetyl-glycero-phosphocholines [endoplasmicReticulum] + CoA [endoplasmicReticulum] | several | - | - | -
H2NEOPTERINALDOL-RXNNo1 | 1.38718e-05 prot_KAI7836408.1 [0] + pmet_H2NEOPTERINALDOL-RXN [0] -> 6-(hydroxymethyl)-7,8-dihydropterin [mitochondrion] + glycolaldehyde [mitochondrion] | several | - | - | -
H2NEOPTERINALDOL-RXNNo2 | 1.3465e-05 prot_KAI7839512.1 [0] + pmet_H2NEOPTERINALDOL-RXN [0] -> 6-(hydroxymethyl)-7,8-dihydropterin [mitochondrion] + glycolaldehyde [mitochondrion] | several | - | - | -
L-3-CYANOALANINE-SYNTHASE-RXN_bNo1 | 8.89821e-06 prot_KAI7843704.1 [0] + pmet_L-3-CYANOALANINE-SYNTHASE-RXN [boundary] -> | several | - | - | -
L-3-CYANOALANINE-SYNTHASE-RXN_bNo2 | 1.38718e-05 prot_KAI7838295.1 [0] + pmet_L-3-CYANOALANINE-SYNTHASE-RXN [boundary] -> | several | - | - | -
L-3-CYANOALANINE-SYNTHASE-RXN_bNo3 | 1.476e-05 prot_KAI7844831.1 [0] + pmet_L-3-CYANOALANINE-SYNTHASE-RXN [boundary] -> | several | - | - | -
L-3-CYANOALANINE-SYNTHASE-RXN_bNo4 | 9.44408e-06 prot_KAI7840072.1 [0] + pmet_L-3-CYANOALANINE-SYNTHASE-RXN [boundary] -> | several | - | - | -
RXN-14228_bNo1 | 1.32281e-05 prot_KAI7845218.1 [0] + pmet_RXN-14228 [boundary] -> | several | - | - | -
RXN-14228_bNo2 | 2.79479e-05 prot_KAI7840054.1 [0] + pmet_RXN-14228 [boundary] -> | several | - | - | -
RXN-14228_bNo3 | 1.89801e-05 prot_KAI7844367.1 [0] + pmet_RXN-14228 [boundary] -> | several | - | - | -
RXN-12726No1 | 3.1925e-05 prot_KAI7845595.1 [0] + pmet_RXN-12726 [0] -> H+ [chloroplast] + acetate [chloroplast] + L-selenocysteine [chloroplast] | several | - | - | -
RXN-12726No2 | 2.04786e-05 prot_KAI7843704.1 [0] + pmet_RXN-12726 [0] -> H+ [chloroplast] + acetate [chloroplast] + L-selenocysteine [chloroplast] | several | - | - | -
RXN-12726No3 | 3.49955e-05 prot_KAI7844831.1 [0] + pmet_RXN-12726 [0] -> H+ [chloroplast] + acetate [chloroplast] + L-selenocysteine [chloroplast] | several | - | - | -
RXN-12726No4 | 3.09886e-05 prot_KAI7835790.1 [0] + pmet_RXN-12726 [0] -> H+ [chloroplast] + acetate [chloroplast] + L-selenocysteine [chloroplast] | several | - | - | -
RXN-12726No5 | 1.98278e-05 prot_KAI7838295.1 [0] + pmet_RXN-12726 [0] -> H+ [chloroplast] + acetate [chloroplast] + L-selenocysteine [chloroplast] | several | - | - | -
RXN-12726No6 | 9.72945e-06 prot_KAI7840072.1 [0] + pmet_RXN-12726 [0] -> H+ [chloroplast] + acetate [chloroplast] + L-selenocysteine [chloroplast] | several | - | - | -
RXN-14229No1 | 1.35388e-05 prot_KAI7838260.1 [0] + pmet_RXN-14229 [0] -> (2E)-oct-2-enoyl-CoA [peroxisome] + ETF-Reduced [peroxisome] | several | - | - | -
RXN-14229No2 | 1.86324e-05 prot_KAI7838456.1 [0] + pmet_RXN-14229 [0] -> (2E)-oct-2-enoyl-CoA [peroxisome] + ETF-Reduced [peroxisome] | several | - | - | -
RXN-14229No3 | 6.06052e-06 prot_KAI7839891.1 [0] + pmet_RXN-14229 [0] -> (2E)-oct-2-enoyl-CoA [peroxisome] + ETF-Reduced [peroxisome] | several | - | - | -
RXN-14229No4 | 3.8165e-05 prot_KAI7841362.1 [0] + pmet_RXN-14229 [0] -> (2E)-oct-2-enoyl-CoA [peroxisome] + ETF-Reduced [peroxisome] | several | - | - | -
RXN-14229No5 | 4.47769e-05 prot_KAI7835657.1 [0] + pmet_RXN-14229 [0] -> (2E)-oct-2-enoyl-CoA [peroxisome] + ETF-Reduced [peroxisome] | several | - | - | -
RXN-13617No1 | 5.44239e-05 prot_KAI7840879.1 [0] + pmet_RXN-13617 [0] -> acetyl-CoA [cytoplasm] + octanoyl-CoA [cytoplasm] | several | - | - | -
RXN-13617No2 | 5.44117e-05 prot_KAI7840880.1 [0] + pmet_RXN-13617 [0] -> acetyl-CoA [cytoplasm] + octanoyl-CoA [cytoplasm] | several | - | - | -
RXN-13617No3 | 5.42754e-05 prot_KAI7842236.1 [0] + pmet_RXN-13617 [0] -> acetyl-CoA [cytoplasm] + octanoyl-CoA [cytoplasm] | several | - | - | -
RXN-13617No4 | 9.57885e-05 prot_KAI7843662.1 [0] + pmet_RXN-13617 [0] -> acetyl-CoA [cytoplasm] + octanoyl-CoA [cytoplasm] | several | - | - | -
RXN-13617No5 | 4.67753e-05 prot_KAI7843663.1 [0] + pmet_RXN-13617 [0] -> acetyl-CoA [cytoplasm] + octanoyl-CoA [cytoplasm] | several | - | - | -
RXN-14268No1 | 3.38014e-05 prot_KAI7840879.1 [0] + pmet_RXN-14268 [0] -> acetyl-CoA [cytoplasm] + lauroyl-CoA [cytoplasm] | several | - | - | -
RXN-14268No2 | 3.92175e-05 prot_KAI7840880.1 [0] + pmet_RXN-14268 [0] -> acetyl-CoA [cytoplasm] + lauroyl-CoA [cytoplasm] | several | - | - | -
RXN-14268No3 | 4.03013e-05 prot_KAI7842236.1 [0] + pmet_RXN-14268 [0] -> acetyl-CoA [cytoplasm] + lauroyl-CoA [cytoplasm] | several | - | - | -
RXN-14268No4 | 5.44093e-05 prot_KAI7843662.1 [0] + pmet_RXN-14268 [0] -> acetyl-CoA [cytoplasm] + lauroyl-CoA [cytoplasm] | several | - | - | -
RXN-14268No5 | 3.37135e-05 prot_KAI7843663.1 [0] + pmet_RXN-14268 [0] -> acetyl-CoA [cytoplasm] + lauroyl-CoA [cytoplasm] | several | - | - | -
R-2-METHYLMALATE-DEHYDRATASE-RXN_bNo1 | 4.56323e-05 prot_KAI7845517.1 [0] + pmet_R-2-METHYLMALATE-DEHYDRATASE-RXN [boundary] -> | several | - | - | -
R-2-METHYLMALATE-DEHYDRATASE-RXN_bNo2 | 4.29947e-05 prot_KAI7836944.1 [0] + pmet_R-2-METHYLMALATE-DEHYDRATASE-RXN [boundary] -> | several | - | - | -
RXN-7744No1 | 3.70487e-05 prot_KAI7845517.1 [0] + pmet_RXN-7744 [0] -> (2R,3S)-3-methylmalate [cytoplasm] | several | - | - | -
RXN-7744No2 | 4.05096e-05 prot_KAI7836944.1 [0] + pmet_RXN-7744 [0] -> (2R,3S)-3-methylmalate [cytoplasm] | several | - | - | -
3-ISOPROPYLMALISOM-RXN_bNo1 | 3.59621e-05 prot_KAI7845517.1 [0] + pmet_3-ISOPROPYLMALISOM-RXN [boundary] -> | several | - | - | -
3-ISOPROPYLMALISOM-RXN_bNo2 | 4.29947e-05 prot_KAI7836944.1 [0] + pmet_3-ISOPROPYLMALISOM-RXN [boundary] -> | several | - | - | -
2.3.1.155-RXNNo1 | 4.04115e-05 prot_KAI7840879.1 [0] + pmet_2.3.1.155-RXN [0] -> acetyl-CoA [cytoplasm] + myristoyl-CoA [cytoplasm] | several | - | - | -
2.3.1.155-RXNNo2 | 4.16233e-05 prot_KAI7840880.1 [0] + pmet_2.3.1.155-RXN [0] -> acetyl-CoA [cytoplasm] + myristoyl-CoA [cytoplasm] | several | - | - | -
2.3.1.155-RXNNo3 | 4.67693e-05 prot_KAI7842236.1 [0] + pmet_2.3.1.155-RXN [0] -> acetyl-CoA [cytoplasm] + myristoyl-CoA [cytoplasm] | several | - | - | -
2.3.1.155-RXNNo4 | 6.31415e-05 prot_KAI7843662.1 [0] + pmet_2.3.1.155-RXN [0] -> acetyl-CoA [cytoplasm] + myristoyl-CoA [cytoplasm] | several | - | - | -
2.3.1.155-RXNNo5 | 3.57817e-05 prot_KAI7843663.1 [0] + pmet_2.3.1.155-RXN [0] -> acetyl-CoA [cytoplasm] + myristoyl-CoA [cytoplasm] | several | - | - | -
RXN-10089No1 | 1.32675e-05 prot_KAI7845087.1 [0] + pmet_RXN-10089 [0] -> 4-imidazoleacetate [cytoplasm] + NADH [cytoplasm] + 2 H+ [cytoplasm] | several | - | - | -
RXN-10089No2 | 8.32173e-06 prot_KAI7843680.1 [0] + pmet_RXN-10089 [0] -> 4-imidazoleacetate [cytoplasm] + NADH [cytoplasm] + 2 H+ [cytoplasm] | several | - | - | -
RXN-10089No3 | 4.42259e-05 prot_KAI7843054.1 [0] + pmet_RXN-10089 [0] -> 4-imidazoleacetate [cytoplasm] + NADH [cytoplasm] + 2 H+ [cytoplasm] | several | - | - | -
RXN-10089No4 | 2.36327e-05 prot_KAI7838277.1 [0] + pmet_RXN-10089 [0] -> 4-imidazoleacetate [cytoplasm] + NADH [cytoplasm] + 2 H+ [cytoplasm] | several | - | - | -
RXN-17517No1 | 0.000783289 prot_KAI7846430.1 [0] + pmet_RXN-17517 [0] -> coproporphyrin III [chloroplast] + 3 hydrogen peroxide [chloroplast] | several | - | - | -
RXN-17517No2 | 0.00160031 prot_KAI7846431.1 [0] + pmet_RXN-17517 [0] -> coproporphyrin III [chloroplast] + 3 hydrogen peroxide [chloroplast] | several | - | - | -
1.1.1.220-RXNNo1 | 2.31252e-05 prot_KAI7840058.1 [0] + pmet_1.1.1.220-RXN [0] -> (6R)-6-lactoyl-5,6,7,8-tetrahydropterin [cytoplasm] + NADP+ [cytoplasm] | several | - | - | -
1.1.1.220-RXNNo2 | 0.00010486 prot_KAI7845264.1 [0] + pmet_1.1.1.220-RXN [0] -> (6R)-6-lactoyl-5,6,7,8-tetrahydropterin [cytoplasm] + NADP+ [cytoplasm] | several | - | - | -
1.1.1.220-RXNNo3 | 1.2597e-05 prot_KAI7844205.1 [0] + pmet_1.1.1.220-RXN [0] -> (6R)-6-lactoyl-5,6,7,8-tetrahydropterin [cytoplasm] + NADP+ [cytoplasm] | several | - | - | -
1.1.1.220-RXNNo4 | 3.41441e-05 prot_KAI7845401.1 [0] + pmet_1.1.1.220-RXN [0] -> (6R)-6-lactoyl-5,6,7,8-tetrahydropterin [cytoplasm] + NADP+ [cytoplasm] | several | - | - | -
1.1.1.220-RXNNo5 | 3.3674e-05 prot_KAI7845228.1 [0] + pmet_1.1.1.220-RXN [0] -> (6R)-6-lactoyl-5,6,7,8-tetrahydropterin [cytoplasm] + NADP+ [cytoplasm] | several | - | - | -
3.1.1.47-RXNNo1 | 0.000138759 prot_KAI7845514.1 [0] + pmet_3.1.1.47-RXN [0] -> acetate [cytoplasm] + H+ [cytoplasm] + 1-Alkyl-sn-glycero-3-phosphocholines [cytoplasm] | several | - | - | -
3.1.1.47-RXNNo2 | 3.48121e-05 prot_KAI7845569.1 [0] + pmet_3.1.1.47-RXN [0] -> acetate [cytoplasm] + H+ [cytoplasm] + 1-Alkyl-sn-glycero-3-phosphocholines [cytoplasm] | several | - | - | -
3.1.1.47-RXNNo3 | 0.000135532 prot_KAI7845651.1 [0] + pmet_3.1.1.47-RXN [0] -> acetate [cytoplasm] + H+ [cytoplasm] + 1-Alkyl-sn-glycero-3-phosphocholines [cytoplasm] | several | - | - | -
3.1.1.47-RXNNo4 | 0.000108188 prot_KAI7841895.1 [0] + pmet_3.1.1.47-RXN [0] -> acetate [cytoplasm] + H+ [cytoplasm] + 1-Alkyl-sn-glycero-3-phosphocholines [cytoplasm] | several | - | - | -
3.1.1.47-RXNNo5 | 4.4752e-06 prot_KAI7836449.1 [0] + pmet_3.1.1.47-RXN [0] -> acetate [cytoplasm] + H+ [cytoplasm] + 1-Alkyl-sn-glycero-3-phosphocholines [cytoplasm] | several | - | - | -
3.1.1.47-RXNNo6 | 9.57928e-05 prot_KAI7846075.1 [0] + pmet_3.1.1.47-RXN [0] -> acetate [cytoplasm] + H+ [cytoplasm] + 1-Alkyl-sn-glycero-3-phosphocholines [cytoplasm] | several | - | - | -
3.1.1.47-RXNNo7 | 0.000184726 prot_KAI7837291.1 [0] + pmet_3.1.1.47-RXN [0] -> acetate [cytoplasm] + H+ [cytoplasm] + 1-Alkyl-sn-glycero-3-phosphocholines [cytoplasm] | several | - | - | -
3.1.1.47-RXNNo8 | 0.000211822 prot_KAI7838029.1 [0] + pmet_3.1.1.47-RXN [0] -> acetate [cytoplasm] + H+ [cytoplasm] + 1-Alkyl-sn-glycero-3-phosphocholines [cytoplasm] | several | - | - | -
3.1.1.47-RXNNo9 | 0.000120318 prot_KAI7838749.1 [0] + pmet_3.1.1.47-RXN [0] -> acetate [cytoplasm] + H+ [cytoplasm] + 1-Alkyl-sn-glycero-3-phosphocholines [cytoplasm] | several | - | - | -
3.1.1.47-RXNNo10 | 9.31481e-05 prot_KAI7839129.1 [0] + pmet_3.1.1.47-RXN [0] -> acetate [cytoplasm] + H+ [cytoplasm] + 1-Alkyl-sn-glycero-3-phosphocholines [cytoplasm] | several | - | - | -
3.1.1.47-RXNNo11 | 0.000101726 prot_KAI7840084.1 [0] + pmet_3.1.1.47-RXN [0] -> acetate [cytoplasm] + H+ [cytoplasm] + 1-Alkyl-sn-glycero-3-phosphocholines [cytoplasm] | several | - | - | -
3.1.1.47-RXNNo12 | 0.00014558 prot_KAI7843182.1 [0] + pmet_3.1.1.47-RXN [0] -> acetate [cytoplasm] + H+ [cytoplasm] + 1-Alkyl-sn-glycero-3-phosphocholines [cytoplasm] | several | - | - | -
3.1.1.47-RXNNo13 | 8.27638e-05 prot_KAI7844352.1 [0] + pmet_3.1.1.47-RXN [0] -> acetate [cytoplasm] + H+ [cytoplasm] + 1-Alkyl-sn-glycero-3-phosphocholines [cytoplasm] | several | - | - | -
RXN-9844No1 | 2.80957e-05 prot_KAI7845087.1 [0] + pmet_RXN-9844 [0] -> (25R)-3alpha,7alpha-dihydroxy-5-beta-cholestanate [cytoplasm] + H2O [cytoplasm] + 2 Oxidized-adrenal-ferredoxins [cytoplasm] | several | - | - | -
RXN-9844No2 | 1.47488e-05 prot_KAI7843680.1 [0] + pmet_RXN-9844 [0] -> (25R)-3alpha,7alpha-dihydroxy-5-beta-cholestanate [cytoplasm] + H2O [cytoplasm] + 2 Oxidized-adrenal-ferredoxins [cytoplasm] | several | - | - | -
RXN-9844No3 | 7.36573e-05 prot_KAI7843054.1 [0] + pmet_RXN-9844 [0] -> (25R)-3alpha,7alpha-dihydroxy-5-beta-cholestanate [cytoplasm] + H2O [cytoplasm] + 2 Oxidized-adrenal-ferredoxins [cytoplasm] | several | - | - | -
RXN-9844No4 | 3.51852e-05 prot_KAI7838277.1 [0] + pmet_RXN-9844 [0] -> (25R)-3alpha,7alpha-dihydroxy-5-beta-cholestanate [cytoplasm] + H2O [cytoplasm] + 2 Oxidized-adrenal-ferredoxins [cytoplasm] | several | - | - | -
RXN-14037_bNo1 | 1.5626e-05 prot_KAI7837666.1 [0] + pmet_RXN-14037 [boundary] -> | several | - | - | -
RXN-14037_bNo2 | 1.92463e-05 prot_KAI7837667.1 [0] + pmet_RXN-14037 [boundary] -> | several | - | - | -
RXN-14037_bNo3 | 3.19296e-05 prot_KAI7844557.1 [0] + pmet_RXN-14037 [boundary] -> | several | - | - | -
RXN-14271_bNo1 | 4.41747e-05 prot_KAI7835999.1 [0] + pmet_RXN-14271 [boundary] -> | several | - | - | -
RXN-14271_bNo2 | 5.45872e-06 prot_KAI7838795.1 [0] + pmet_RXN-14271 [boundary] -> | several | - | - | -
RXN-14272No1 | 4.83014e-05 prot_KAI7835999.1 [0] + pmet_RXN-14272 [0] -> (S)-3-hydroxyhexadecanoyl-CoA [cytoplasm] | several | - | - | -
RXN-14272No2 | 2.86194e-05 prot_KAI7838571.1 [0] + pmet_RXN-14272 [0] -> (S)-3-hydroxyhexadecanoyl-CoA [cytoplasm] | several | - | - | -
RXN-14272No3 | 4.6665e-06 prot_KAI7838795.1 [0] + pmet_RXN-14272 [0] -> (S)-3-hydroxyhexadecanoyl-CoA [cytoplasm] | several | - | - | -
RXN-12507No1 | 4.04025e-05 prot_KAI7835999.1 [0] + pmet_RXN-12507 [0] -> 3-oxomyristoyl-CoA [cytoplasm] + NADH [cytoplasm] + H+ [cytoplasm] | several | - | - | -
RXN-12507No2 | 5.92133e-06 prot_KAI7838795.1 [0] + pmet_RXN-12507 [0] -> 3-oxomyristoyl-CoA [cytoplasm] + NADH [cytoplasm] + H+ [cytoplasm] | several | - | - | -
RXN-14273No1 | 5.28135e-05 prot_KAI7835999.1 [0] + pmet_RXN-14273 [0] -> (S)-3-hydroxytetradecanoyl-CoA [cytoplasm] | several | - | - | -
RXN-14273No2 | 3.22385e-05 prot_KAI7838571.1 [0] + pmet_RXN-14273 [0] -> (S)-3-hydroxytetradecanoyl-CoA [cytoplasm] | several | - | - | -
RXN-14273No3 | 4.95277e-06 prot_KAI7838795.1 [0] + pmet_RXN-14273 [0] -> (S)-3-hydroxytetradecanoyl-CoA [cytoplasm] | several | - | - | -
RXN-20676No1 | 4.04025e-05 prot_KAI7835999.1 [0] + pmet_RXN-20676 [0] -> 3-oxododecanoyl-CoA [cytoplasm] + NADH [cytoplasm] + H+ [cytoplasm] | several | - | - | -
RXN-20676No2 | 5.92133e-06 prot_KAI7838795.1 [0] + pmet_RXN-20676 [0] -> 3-oxododecanoyl-CoA [cytoplasm] + NADH [cytoplasm] + H+ [cytoplasm] | several | - | - | -
RXN-14274No1 | 3.48228e-05 prot_KAI7840879.1 [0] + pmet_RXN-14274 [0] -> acetyl-CoA [cytoplasm] + decanoyl-CoA [cytoplasm] | several | - | - | -
RXN-14274No2 | 3.4815e-05 prot_KAI7840880.1 [0] + pmet_RXN-14274 [0] -> acetyl-CoA [cytoplasm] + decanoyl-CoA [cytoplasm] | several | - | - | -